Beta-alanine biosynthesis in Microcebus murinus

Class: Amino-acid biosynthesis. Proteins placed by automatic annotation (unreviewed entries).

Member: dihydropyrimidine dehydrogenase (NADP(+)) (EC 1.3.1.2). Genes: DPYD (A0A8C5UP95)
  5,6-dihydrothymine + NADP(+) = thymine + NADPH + H(+) [RHEA:58284]
  5,6-dihydrouracil + NADP(+) = uracil + NADPH + H(+) [RHEA:18093]
